Streptococcus pneumoniae 2245STDY5775520
========================================

Carbohydrate-active enzymes of this genome, by CAZy family (locus or protein name [GenBank protein]).
Taxonomy ID: 1313
Lineage: cellular organisms; Bacteria; Bacillati; Bacillota; Bacilli; Lactobacillales; Streptococcaceae; Streptococcus
Glycoside Hydrolases (GH) in 44 proteins; GlycosylTransferases (GT) in 23 proteins; Polysaccharide Lyases (PL) in 2 proteins; Carbohydrate Esterases (CE) in 3 proteins; Carbohydrate-Binding Modules (CBM) in 17 proteins

GH1
  SAMEA2434479_00622 (BglH) [VFH65508.1]
  SAMEA2434479_00377 (CelA) [VFH63815.1]
  SAMEA2434479_01901 (Gmud_2) [VFH70413.1]
  SAMEA2434479_01174 (LacG) [VFH68608.1]
  SAMEA2434479_00335 (Gmud_1) [VFH63528.1]
  SAMEA2434479_00772 (BglA) (fragment) [VFH66542.1]
GH2+CBM71+CBM71
  SAMEA2434479_00682 (LacZ) [VFH65934.1]
GH13
  SAMEA2434479_01332 (AmyS) [VFH69078.1]
  SAMEA2434479_02031 (DexB) [VFH70648.1]
  SAMEA2434479_01763 (TreC) [VFH70162.1]
  SAMEA2434479_01067 (Nplt_2) (fragment) [VFH68254.1]
  SAMEA2434479_01774 (GtfA) [VFH70184.1]
GH16
  SAMEA2434479_01689 (GlcA) [VFH70020.1]
GH20
  SAMEA2434479_00003 [VFH61199.1]
GH20+GH20
  SAMEA2434479_00151 (Strh_2) [VFH62243.1]
GH23
  SAMEA2434479_01049 [VFH68160.1]
GH25
  SAMEA2434479_01007 [VFH67966.1]
  SAMEA2434479_01496 (LytC) [VFH69564.1]
GH29
  SAMEA2434479_00024 [VFH61350.1]
  SAMEA2434479_00009 [VFH61238.1]
GH31
  SAMEA2434479_00389 (YicI) [VFH63907.1]
GH32
  SAMEA2434479_01672 (SacA) [VFH69986.1]
  SAMEA2434479_01623 (ScrB) [VFH69892.1]
GH35
  SAMEA2434479_00153 (BgaC) [VFH62255.1]
GH36
  SAMEA2434479_00023 [VFH61342.1]
  SAMEA2434479_01778 (AgaN) [VFH70192.1]
  SAMEA2434479_00022 (RafA) [VFH61333.1]
GH38
  SAMEA2434479_00005 (MngB) [VFH61210.1]
GH73
  SAMEA2434479_00986 (Lytb_4) [VFH67857.1]
GH77
  SAMEA2434479_01997 (MalM) [VFH70580.1]
GH85+CBM32
  SAMEA2434479_00544 (Strh_3) [VFH64952.1]
GH88
  SAMEA2434479_00398 (UgL) [VFH63978.1]
GH92
  SAMEA2434479_00008 (fragment) [VFH61230.1]
  SAMEA2434479_00007 (fragment) [VFH61225.1]
GH95
  SAMEA2434479_01558 [VFH69742.1]
GH101+CBM32
  SAMEA2434479_00431 [VFH64205.1]
GH125
  SAMEA2434479_00006 [VFH61218.1]
GT2
  SAMEA2434479_00215 (Kfoc_2) (fragment) [VFH62701.1]
  SAMEA2434479_00422 (Kfoc_3) [VFH64142.1]
  SAMEA2434479_00168 (Kfoc_1) (fragment) [VFH62368.1]
  SAMEA2434479_01316 (HyaD) [VFH69030.1]
  SAMEA2434479_00169 (fragment) [VFH62375.1]
  SAMEA2434479_00187 (IcaA) [VFH62505.1]
  SAMEA2434479_01523 (GtrB) [VFH69640.1]
GT4
  SAMEA2434479_01093 (CpoA) [VFH68365.1]
  SAMEA2434479_01317 (CotsA) [VFH69033.1]
  SAMEA2434479_01094 (MgtA) [VFH68369.1]
  SAMEA2434479_00214 (MshA) (fragment) [VFH62690.1]
GT5
  SAMEA2434479_01138 (GlgA) [VFH68500.1]
GT8
  SAMEA2434479_00500 (fragment) [VFH64649.1]
  SAMEA2434479_00420 (GspA) (fragment) [VFH64128.1]
GT28
  SAMEA2434479_00726 (MurG) [VFH66240.1]
GT35
  SAMEA2434479_01996 (Glgp-2) [VFH70578.1]
GT51
  SAMEA2434479_01989 (Pbp1B) [VFH70564.1]
  SAMEA2434479_00432 (Pbp1A) [VFH64212.1]
  SAMEA2434479_01891 (Pbp2A) [VFH70393.1]
GT119
  SAMEA2434479_01084 (FtsW) [VFH68333.1]
  SAMEA2434479_00839 (RodA) [VFH67013.1]
GT121
  SAMEA2434479_01773 [VFH70182.1]
GT131
  SAMEA2434479_00423 [VFH64149.1]
PL12
  SAMEA2434479_00403 [VFH64012.1]
CE4
  SAMEA2434479_01412 (PgdA) [VFH69316.1]
CE7
  SAMEA2434479_01596 (CaH) [VFH69838.1]
CE9
  SAMEA2434479_01935 (NagA) [VFH70480.1]
CBM34+GH13
  SAMEA2434479_01066 (Nplt_1) (fragment) [VFH68249.1]
CBM40+GH33
  neuraminidase (Nana_2) [VFH69834.1]
CBM40+GH33+GH33
  SAMEA2434479_01588 (NanB) [VFH69822.1]
CBM41+CBM41+CBM48+GH13
  SAMEA2434479_00338 (Pula_1) [VFH63543.1]
CBM41+CBM48+GH13
  SAMEA2434479_01133 (Pula_2) [VFH68485.1]
CBM47
  SAMEA2434479_00856 (fragment) [VFH67127.1]
  SAMEA2434479_00857 (Ply_1) (fragment) [VFH67130.1]
CBM48+GH13
  SAMEA2434479_01135 (GlgB) [VFH68491.1]
CBM50
  SAMEA2434479_01944 [VFH70498.1]
  SAMEA2434479_00193 (XlyA) [VFH62542.1]
CBM51+CBM51+GH98
  SAMEA2434479_00021 (Fucolectin-reL) [VFH61325.1]
CBM70+PL8
  SAMEA2434479_00391 [VFH63924.1]